GMP biosynthesis in Novosphingobium marinum

Class: Purine metabolism. Proteins placed by automatic annotation (unreviewed entries).

Sub-pathway: GMP from XMP (L-Gln route)
Step 1 of 1: GMP synthase (glutamine-hydrolyzing) (EC 6.3.5.2). Genes: guaA (FHS75_001103, A0A7Y9XUE1)
  XMP + L-glutamine + ATP + H2O = GMP + L-glutamate + AMP + diphosphate + 2 H(+) [RHEA:11680]
